Lipopolysaccharide Biosynthesis / Recycling in Loktanella litorea DSM 29433
Subsystem of EMBL GEMs Loktanella litorea DSM 29433, a genome-scale metabolic model of Loktanella litorea DSM 29433. It holds 15 reactions and 12 genes.
The model file names no subsystems; reactions are grouped by the subsystem or pathway that their identifiers have in BiGG, VMH, KEGG or MetaCyc, so a group may be only a fragment of its pathway.

- D-Arabinose 5-phosphate + H2O + Phosphoenolpyruvate → 3-Deoxy-D-manno-octulosonate 8-phosphate + Phosphate in the cytosol. 3-deoxy -D-manno-octulosonic -acid 8-phosphate synthase (EC 2.5.1.55), encoded by WP_090209929.1.
- H2O + 3-Deoxy-D-manno-octulosonate 8-phosphate → 3-Deoxy-D-manno-2-octulosonate + Phosphate in the cytosol. 3-deoxy-manno-octulosonate-8-phosphatase (EC 3.1.3.45), no gene assigned.
- CTP + 3-Deoxy-D-manno-2-octulosonate → CMP-3-deoxy-D-manno-octulosonate + Diphosphate in the cytosol. 3-deoxy-manno-octulosonate cytidylyltransferase (EC 2.7.7.38), encoded by WP_090208421.1.
- CMP-3-deoxy-D-manno-octulosonate + 2,3,2'3'-Tetrakis(beta-hydroxymyristoyl)-D-glucosaminyl-1,6-beta-D-glucosamine 1,4'-bisphosphate → CMP + H+ + KDO-lipid IV(A) in the cytosol. 3-deoxy-D-manno-octulosonic acid transferase (EC 2.4.99.12), encoded by WP_090208848.1.
- CMP-3-deoxy-D-manno-octulosonate + KDO-lipid IV(A) → CMP + H+ + KDO(2)-lipid IV(A) in the cytosol. 3-deoxy-D-manno-octulosonic acid transferase (EC 2.4.99.13), encoded by WP_090208848.1.
- Dodecanoyl-ACP (n-C12:0ACP) + KDO(2)-lipid IV(A) → Acyl carrier protein + KDO(2)-lipid IV(A) with laurate in the cytosol. Endotoxin Synthesis (lauroyl transferase) (EC 2.3.1.241), encoded by WP_090207543.1.
- (R)-3-Hydroxytetradecanoyl-[acyl-carrier protein] + UDP-N-acetyl-D-glucosamine ⇌ Acyl carrier protein + UDP-3-O-(3-hydroxytetradecanoyl)-N-acetylglucosamine in the cytosol. UDP-N-acetylglucosamine acyltransferase (EC 2.3.1.129), encoded by WP_090205070.1 or (WP_090204624.1 and WP_090205070.1).
- H2O + UDP-3-O-(3-hydroxytetradecanoyl)-N-acetylglucosamine → Acetate + UDP-3-O-(3-hydroxytetradecanoyl)-D-glucosamine in the cytosol. UDP-3-O-acetylglucosamine deacetylase (EC 3.5.1.108), encoded by WP_090206351.1.
- (R)-3-Hydroxytetradecanoyl-[acyl-carrier protein] + UDP-3-O-(3-hydroxytetradecanoyl)-D-glucosamine → Acyl carrier protein + H+ + UDP-2,3-bis(3-hydroxytetradecanoyl)glucosamine in the cytosol. UDP-3-O-(3-hydroxymyristoyl)glucosamine acyltransferase (EC 2.3.1.191), encoded by WP_090204986.1.
- 2,3-Bis(3-hydroxytetradecanoyl)-beta-D-glucosaminyl 1-phosphate + UDP-2,3-bis(3-hydroxytetradecanoyl)glucosamine → H+ + Lipid A Disaccharide + UDP in the cytosol. Lipid A disaccaride synthase (EC 2.4.1.182), encoded by WP_090205076.1.
- ATP + Lipid A Disaccharide → ADP + H+ + 2,3,2'3'-Tetrakis(beta-hydroxymyristoyl)-D-glucosaminyl-1,6-beta-D-glucosamine 1,4'-bisphosphate in the cytosol. Tetraacyldisaccharide 4'kinase (EC 2.7.1.130), encoded by WP_090208930.1.
- H2O + UDP-2,3-bis(3-hydroxytetradecanoyl)glucosamine → 2 H+ + 2,3-Bis(3-hydroxytetradecanoyl)-beta-D-glucosaminyl 1-phosphate + UMP in the cytosol. UDP-sugar hydrolase (EC 3.6.1.54), no gene assigned.
- KDO(2)-lipid IV(A) with laurate + Myristoyl-ACP (n-C14:0ACP) → Acyl carrier protein + KDO(2)-lipid (A) in the cytosol. Endotoxin Synthesis (myristoyl transferase) (EC 2.3.1.243), no gene assigned.
- ATP [cytosol] + H2O [cytosol] + KDO(2)-lipid (A) [cytosol] → ADP [cytosol] + H+ [cytosol] + Phosphate [cytosol] + KDO(2)-lipid (A) [periplasm]. Lipid A transport via ABC system (periplasm), encoded by WP_090206755.1 or WP_090210332.1.
- KDO(2)-lipid (A) [periplasm] → KDO(2)-lipid (A) [extracellular space]. Lipid A transport via vector (periplasm to extracellular), no gene assigned.

Genes: WP_090207543.1, WP_090208421.1, WP_090209929.1, WP_090206755.1, WP_090210332.1, WP_090205076.1, WP_090208848.1, WP_090208930.1, WP_090204986.1, WP_090205070.1, WP_090204624.1, WP_090206351.1